Heme O biosynthesis in Arthrobacter crusticola

Class: Porphyrin-containing compound metabolism. Proteins placed by automatic annotation (unreviewed entries).

Sub-pathway: heme O from protoheme
Step 1 of 1: heme o synthase (EC 2.5.1.141). Genes: ctaB (E2F48_03035, A0A4R5U3A9)
  heme b + (2E,6E)-farnesyl diphosphate + H2O = Fe(II)-heme o + diphosphate [RHEA:28070]
